Transport, Outer Membrane in Clostridium argentinense 89G
Subsystem of EMBL GEMs Clostridium argentinense 89G, a genome-scale metabolic model of Clostridium argentinense 89G. It holds 8 reactions.
The model file names no subsystems; reactions are grouped by the subsystem or pathway that their identifiers have in BiGG, VMH, KEGG or MetaCyc, so a group may be only a fragment of its pathway.

- 2-Dehydro-D-gluconate [extracellular space] ⇌ 2-Dehydro-D-gluconate [periplasm]. Ketogluconate transport via diffusion  extracellular to periplasm, no gene assigned.
- 2-Oxobutanoate [extracellular space] ⇌ 2-Oxobutanoate [periplasm]. 2-oxobutanoate transport via diffusion (extracellular to periplasm), no gene assigned.
- Adenosine [extracellular space] ⇌ Adenosine [periplasm]. Adenosine transport via diffusion (extracellular to periplasm), no gene assigned.
- Benzaldehyde [periplasm] ⇌ Benzaldehyde [extracellular space]. Benzaldehyde transport via diffusion (Extra-organism to periplasm), no gene assigned.
- Guanine [extracellular space] ⇌ Guanine [periplasm]. Guanine transport via diffusion (extracellular to periplasm), no gene assigned.
- 4-Hydroxyphenylacetate [extracellular space] ⇌ 4-Hydroxyphenylacetate [periplasm]. 4-hydroxyphenylacetate transport via diffusion (extracellular to periplasm), no gene assigned.
- Protoheme [periplasm] → Protoheme [extracellular space]. Protoheme transport irreversible out via diffusion (periplasm to extracellular), no gene assigned.
- H+ [periplasm] + Salmochelin-S4-Fe-III [extracellular space] → H+ [cytosol] + Salmochelin-S4-Fe-III [periplasm]. Salmochelin S4 Fe III transport via ton system extracellular, no gene assigned.